Organism: Treponema primitia ZAS-2. Proteins placed by automatic annotation (unreviewed entries).

Sub-pathway: UDP from UMP (UMPK route)
Step 1 of 1: UMP kinase (EC 2.7.4.22). Genes: TREPR_1622 (F5YNS1)
  UMP + ATP = UDP + ADP [RHEA:24400]

Sub-pathway: CTP from UDP
Step 2 of 2: CTP synthase (glutamine hydrolyzing) (EC 6.3.4.2). Genes: pyrG (TREPR_3014, F5YNG9)
  UTP + L-glutamine + ATP + H2O = CTP + L-glutamate + ADP + phosphate + 2 H(+) [RHEA:26426]
  L-glutamine + H2O = L-glutamate + NH4(+) [RHEA:15889]
  UTP + NH4(+) + ATP = CTP + ADP + phosphate + 2 H(+) [RHEA:16597]

Pathway: CTP biosynthesis via de novo pathway (pyrimidine metabolism) in Treponema primitia ZAS-2.
